A KEGG organism pathway
Organism: Penaeus monodon (black tiger shrimp) (Eukaryotes > Animals > other Arthropods > Crustaceans)
Derived from the reference map by orthology, which does not show that the pathway is active here.

Genes:
* CkIIbeta (119568374): casein kinase II subunit beta isoform X1 [K03115]
* CkIIalpha (119568218): casein kinase II subunit alpha isoform X1 [K03097; EC 2.7.11.1]
* 119592174: nucleolar protein 6-like [K14544]
* 119578673: ribosomal RNA-processing protein 7 homolog A-like [K14545]
* 119589416: WD repeat-containing protein 43-like [K14546]
* l(3)72Dn (119588001): U3 small nucleolar RNA-associated protein 4 homolog [K14548]
* 119578896: U3 small nucleolar RNA-associated protein 15 homolog [K14549]
* l(2)k09022 (119588605): HEAT repeat-containing protein 1-like [K14550]
* wcd (119586320): U3 small nucleolar RNA-associated protein 18 homolog [K14553]
* 119589270: WD repeat-containing protein 36-like [K14554]
* 119581972: transducin beta-like protein 3 [K14555]
* 119595774: WD repeat-containing protein 3-like [K14556]
* 119589693: periodic tryptophan protein 2 homolog [K14558]
* 119576978: U3 small nucleolar ribonucleoprotein protein MPP10-like [K14559]
* 119592528: U3 small nucleolar ribonucleoprotein protein IMP3-like isoform X1 [K14560]
* 119595026: U3 small nucleolar ribonucleoprotein protein IMP4-like [K14561]
* 119570134: LOW QUALITY PROTEIN: rRNA 2'-O-methyltransferase fibrillarin-like [K14563; EC 2.1.1.-]
* 119599022: LOW QUALITY PROTEIN: rRNA 2'-O-methyltransferase fibrillarin-like [K14563; EC 2.1.1.-]
* Nop56 (119590742): nucleolar protein 56-like [K14564]
* nop5 (119589205): nucleolar protein 58-like [K14565]
* hoip (119579269): NHP2-like protein 1 [K12845]
* Nop60B (119596470): H/ACA ribonucleoprotein complex subunit 4-like isoform X1 [K11131; EC 5.4.99.-]
* NHP2 (119582555): H/ACA ribonucleoprotein complex subunit 2-like protein [K11129]
* Bka (119577096): rRNA-processing protein FCF1 homolog [K14566]
* 119591389: U3 small nucleolar RNA-associated protein 14 homolog A-like [K14567]
* drosha (119570620): LOW QUALITY PROTEIN: ribonuclease 3-like [K03685; EC 3.1.26.3]
* 119577031: ribosomal RNA small subunit methyltransferase NEP1-like [K14568; EC 2.1.1.260]
* 119585430: ribosome biogenesis protein BMS1 homolog [K14569]
* 119575436: RNA cytidine acetyltransferase-like [K14521; EC 2.3.1.-]
* 119594685: RNA cytidine acetyltransferase-like [K14521; EC 2.3.1.-]
* Rtc1 (119593948): LOW QUALITY PROTEIN: RNA 3'-terminal phosphate cyclase-like protein [K11108]
* Pop1 (119592122): ribonucleases P/MRP protein subunit POP1-like [K01164; EC 3.1.26.5]
* Pop5 (119598229): ribonuclease P/MRP protein subunit POP5-like isoform X1 [K03537; EC 3.1.26.5]
* Rpp25 (119595734): ribonuclease P protein subunit p25-like protein [K14525; EC 3.1.26.5]
* Rpp30 (119599317): ribonuclease P protein subunit p30-like [K03539; EC 3.1.26.5]
* 119587978: ribonuclease P protein subunit p40-like [K14530; EC 3.1.26.5]
* 119578729: LOW QUALITY PROTEIN: uncharacterized protein LOC119578729 [K14570; EC 3.1.-.-]
* 119595876: NK-tumor recognition protein-like [K14570; EC 3.1.-.-]
* 119594689: oligoribonuclease, mitochondrial-like [K13288; EC 3.1.-.-]
* pcm (119597784): 5'-3' exoribonuclease 1-like [K12618; EC 3.1.13.-]
* Rat1 (119575463): 5'-3' exoribonuclease 2 homolog [K12619; EC 3.1.13.-]
* Non1 (119581903): nucleolar GTP-binding protein 1-like [K06943]
* Ns2 (119575397): nucleolar GTP-binding protein 2-like [K14537]
* Ns1 (119597676): guanine nucleotide-binding protein-like 3 homolog [K14538]
* smid (119578731): nuclear valosin-containing protein-like [K14571]
* 119582288: LOW QUALITY PROTEIN: midasin-like [K14572]
* 119593829: RNA-binding protein 28-like [K14573]
* Ran (119594084): GTP-binding nuclear protein Ran [K07936]
* emb (119590619): exportin-1-like [K14290]
* Nmd3 (119599441): 60S ribosomal export protein NMD3-like [K07562]
* 119585209: nuclear RNA export factor 1-like [K14284]
* 119594010: nuclear RNA export factor 1-like [K14284]
* Nxt1 (119596906): NTF2-related export protein-like isoform X1 [K14285]
* eIF6 (119596595): eukaryotic translation initiation factor 6-like [K03264]
* Sbds (119596872): ribosome maturation protein SBDS-like [K14574]
* 119580286: elongation factor-like GTPase 1 isoform X1 [K14536; EC 3.6.5.-]
* Ns3 (119597769): large subunit GTPase 1 homolog [K14539; EC 3.6.1.-]
* 119577979: nuclear valosin-containing protein-like [K14575]
* 119584961: cell division control protein 48-like [K14575]
* Ak6 (119576296): adenylate kinase isoenzyme 6-like [K18532; EC 2.7.4.3]
* RIOK1 (119574271): serine/threonine-protein kinase RIO1-like [K07178; EC 2.7.11.1]
* 119568938: LOW QUALITY PROTEIN: serine/threonine-protein kinase rio2-like [K07179; EC 2.7.11.1]
* RIOK2 (119593377): serine/threonine-protein kinase rio2-like [K07179; EC 2.7.11.1]
* 119572179: small subunit ribosomal RNA [K01979]
* 119569758: large subunit ribosomal RNA [K01982]
* 119570833: large subunit ribosomal RNA [K01982]
* 119570894: large subunit ribosomal RNA [K01982]
* 119594452: large subunit ribosomal RNA [K01982]
* 119594453: large subunit ribosomal RNA [K01982]
* 119594454: large subunit ribosomal RNA [K01982]
* 119568694: 5S ribosomal RNA [K01981]
* 119568695: 5S ribosomal RNA [K01981]
* 119568696: 5S ribosomal RNA [K01981]
* 119568697: 5S ribosomal RNA [K01981]
* 119568698: 5S ribosomal RNA [K01981]
* 119568699: 5S ribosomal RNA [K01981]
* 119568700: 5S ribosomal RNA [K01981]
* 119568701: 5S ribosomal RNA [K01981]
* 119568702: 5S ribosomal RNA [K01981]
* 119568703: 5S ribosomal RNA [K01981]
* 119568704: 5S ribosomal RNA [K01981]
* 119568705: 5S ribosomal RNA [K01981]
* 119568706: 5S ribosomal RNA [K01981]
* 119568707: 5S ribosomal RNA [K01981]
* 119568708: 5S ribosomal RNA [K01981]
* 119568709: 5S ribosomal RNA [K01981]
* 119568710: 5S ribosomal RNA [K01981]
* 119568711: 5S ribosomal RNA [K01981]
* 119568712: 5S ribosomal RNA [K01981]
* 119568713: 5S ribosomal RNA [K01981]
* 119568714: 5S ribosomal RNA [K01981]
* 119568715: 5S ribosomal RNA [K01981]
* 119568716: 5S ribosomal RNA [K01981]
* 119568717: 5S ribosomal RNA [K01981]
* 119568718: 5S ribosomal RNA [K01981]
* 119568719: 5S ribosomal RNA [K01981]
* 119568720: 5S ribosomal RNA [K01981]
* 119568721: 5S ribosomal RNA [K01981]
* 119568722: 5S ribosomal RNA [K01981]
* 119568723: 5S ribosomal RNA [K01981]
* 119568724: 5S ribosomal RNA [K01981]
* 119568725: 5S ribosomal RNA [K01981]
* 119568726: 5S ribosomal RNA [K01981]
* 119568727: 5S ribosomal RNA [K01981]
* 119568728: 5S ribosomal RNA [K01981]
* 119568729: 5S ribosomal RNA [K01981]
* 119568730: 5S ribosomal RNA [K01981]
* 119568731: 5S ribosomal RNA [K01981]
* 119568739: 5S ribosomal RNA [K01981]
* 119569230: 5S ribosomal RNA [K01981]
* 119569650: 5S ribosomal RNA [K01981]
* 119569715: 5S ribosomal RNA [K01981]
* 119569951: 5S ribosomal RNA [K01981]
* 119570085: 5S ribosomal RNA [K01981]
* 119570165: 5S ribosomal RNA [K01981]
* 119570213: 5S ribosomal RNA [K01981]
* 119570329: 5S ribosomal RNA [K01981]
* 119570334: 5S ribosomal RNA [K01981]
* 119570436: 5S ribosomal RNA [K01981]
* 119570441: 5S ribosomal RNA [K01981]
* 119570623: 5S ribosomal RNA [K01981]
* 119570631: 5S ribosomal RNA [K01981]
* 119570978: 5S ribosomal RNA [K01981]
* 119570989: 5S ribosomal RNA [K01981]
* 119571378: 5S ribosomal RNA [K01981]
* 119571383: 5S ribosomal RNA [K01981]
* 119571393: 5S ribosomal RNA [K01981]
* 119571406: 5S ribosomal RNA [K01981]
* 119571610: 5S ribosomal RNA [K01981]
* 119571617: 5S ribosomal RNA [K01981]
* 119571739: 5S ribosomal RNA [K01981]
* 119575721: 5S ribosomal RNA [K01981]
* 119575728: 5S ribosomal RNA [K01981]
* 119581295: 5S ribosomal RNA [K01981]
* 119581301: 5S ribosomal RNA [K01981]
* 119581309: 5S ribosomal RNA [K01981]
* 119581310: 5S ribosomal RNA [K01981]
* 119581311: 5S ribosomal RNA [K01981]
* 119581312: 5S ribosomal RNA [K01981]
* 119581319: 5S ribosomal RNA [K01981]
* 119581330: 5S ribosomal RNA [K01981]
* 119581341: 5S ribosomal RNA [K01981]
* 119581352: 5S ribosomal RNA [K01981]
* 119581364: 5S ribosomal RNA [K01981]
* 119581370: 5S ribosomal RNA [K01981]
* 119581377: 5S ribosomal RNA [K01981]
* 119581388: 5S ribosomal RNA [K01981]
* 119581400: 5S ribosomal RNA [K01981]
* 119581412: 5S ribosomal RNA [K01981]
* 119581423: 5S ribosomal RNA [K01981]
* 119581430: 5S ribosomal RNA [K01981]
* 119581431: 5S ribosomal RNA [K01981]
* 119581432: 5S ribosomal RNA [K01981]
* 119581433: 5S ribosomal RNA [K01981]
* 119581434: 5S ribosomal RNA [K01981]
* 119581435: 5S ribosomal RNA [K01981]
* 119581436: 5S ribosomal RNA [K01981]
* 119581437: 5S ribosomal RNA [K01981]
* 119581438: 5S ribosomal RNA [K01981]
* 119581439: 5S ribosomal RNA [K01981]
* 119581441: 5S ribosomal RNA [K01981]
* 119581442: 5S ribosomal RNA [K01981]
* 119581443: 5S ribosomal RNA [K01981]
* 119581444: 5S ribosomal RNA [K01981]
* 119581445: 5S ribosomal RNA [K01981]
* 119581446: 5S ribosomal RNA [K01981]
* 119581447: 5S ribosomal RNA [K01981]
* 119581448: 5S ribosomal RNA [K01981]
* 119581449: 5S ribosomal RNA [K01981]
* 119581459: 5S ribosomal RNA [K01981]
* 119583950: 5S ribosomal RNA [K01981]
* 119583957: 5S ribosomal RNA [K01981]
* 119583968: 5S ribosomal RNA [K01981]
* 119592776: 5S ribosomal RNA [K01981]
* 119592777: 5S ribosomal RNA [K01981]
* 119592778: 5S ribosomal RNA [K01981]
* 119592779: 5S ribosomal RNA [K01981]
* 119592780: 5S ribosomal RNA [K01981]
* 119592781: 5S ribosomal RNA [K01981]
* 119592782: 5S ribosomal RNA [K01981]
* 119592783: 5S ribosomal RNA [K01981]
* 119592784: 5S ribosomal RNA [K01981]
* 119592787: 5S ribosomal RNA [K01981]
* 119592797: 5S ribosomal RNA [K01981]
* 119592798: 5S ribosomal RNA [K01981]
* 119592799: 5S ribosomal RNA [K01981]
* 119598754: 5S ribosomal RNA [K01981]
* 119598755: 5S ribosomal RNA [K01981]
* 119598756: 5S ribosomal RNA [K01981]
* 119598760: 5S ribosomal RNA [K01981]
* 119598763: 5S ribosomal RNA [K01981]
* 119598764: 5S ribosomal RNA [K01981]
* 119598765: 5S ribosomal RNA [K01981]
* 119598766: 5S ribosomal RNA [K01981]
* 119598767: 5S ribosomal RNA [K01981]
* 119598768: 5S ribosomal RNA [K01981]
* 119598770: 5S ribosomal RNA [K01981]
* 119598771: 5S ribosomal RNA [K01981]
* 119598772: 5S ribosomal RNA [K01981]
* 119598773: 5S ribosomal RNA [K01981]
* 119598774: 5S ribosomal RNA [K01981]
* 119598775: 5S ribosomal RNA [K01981]
* 119598776: 5S ribosomal RNA [K01981]
* 119598777: 5S ribosomal RNA [K01981]
* 119598778: 5S ribosomal RNA [K01981]
* 119598779: 5S ribosomal RNA [K01981]
* 119598780: 5S ribosomal RNA [K01981]
* 119598781: 5S ribosomal RNA [K01981]
* 119598782: 5S ribosomal RNA [K01981]
* 119598783: 5S ribosomal RNA [K01981]
* 119598784: 5S ribosomal RNA [K01981]
* 119598785: 5S ribosomal RNA [K01981]
* 119598793: 5S ribosomal RNA [K01981]
* 119598805: 5S ribosomal RNA [K01981]
* 119568883: small nucleolar RNA U3 [K14483]
* 119568887: small nucleolar RNA U3 [K14483]
* 119568888: small nucleolar RNA U3 [K14483]
* 119569036: small nucleolar RNA U3 [K14483]
* 119569037: small nucleolar RNA U3 [K14483]
* 119569040: small nucleolar RNA U3 [K14483]
* 119569041: small nucleolar RNA U3 [K14483]
* 119569043: small nucleolar RNA U3 [K14483]
* 119569044: small nucleolar RNA U3 [K14483]
* 119569046: small nucleolar RNA U3 [K14483]
* 119569047: small nucleolar RNA U3 [K14483]
* 119569048: small nucleolar RNA U3 [K14483]
* 119569052: small nucleolar RNA U3 [K14483]
* 119569065: small nucleolar RNA U3 [K14483]
* 119569066: small nucleolar RNA U3 [K14483]
* 119569185: small nucleolar RNA U3 [K14483]
* 119569277: small nucleolar RNA U3 [K14483]
* 119569312: small nucleolar RNA U3 [K14483]
* 119569717: small nucleolar RNA U3 [K14483]
* 119569718: small nucleolar RNA U3 [K14483]
* 119569797: small nucleolar RNA U3 [K14483]
* 119569798: small nucleolar RNA U3 [K14483]
* 119569851: small nucleolar RNA U3 [K14483]
* 119569852: small nucleolar RNA U3 [K14483]
* 119570086: small nucleolar RNA U3 [K14483]
* 119570216: small nucleolar RNA U3 [K14483]
* 119570218: small nucleolar RNA U3 [K14483]
* 119570330: small nucleolar RNA U3 [K14483]
* 119570331: small nucleolar RNA U3 [K14483]
* 119570628: small nucleolar RNA U3 [K14483]
* 119570629: small nucleolar RNA U3 [K14483]
* 119570688: small nucleolar RNA U3 [K14483]
* 119570814: small nucleolar RNA U3 [K14483]
* 119570986: small nucleolar RNA U3 [K14483]
* 119570988: small nucleolar RNA U3 [K14483]
* 119571153: small nucleolar RNA U3 [K14483]
* 119571154: small nucleolar RNA U3 [K14483]
* 119571166: small nucleolar RNA U3 [K14483]
* 119571167: small nucleolar RNA U3 [K14483]
* 119571168: small nucleolar RNA U3 [K14483]
* 119571169: small nucleolar RNA U3 [K14483]
* 119571170: small nucleolar RNA U3 [K14483]
* 119571282: small nucleolar RNA U3 [K14483]
* 119571316: small nucleolar RNA U3 [K14483]
* 119571317: small nucleolar RNA U3 [K14483]
* 119571318: small nucleolar RNA U3 [K14483]
* 119571347: small nucleolar RNA U3 [K14483]
* 119571379: small nucleolar RNA U3 [K14483]
* 119571380: small nucleolar RNA U3 [K14483]
* 119571411: small nucleolar RNA U3 [K14483]
* 119571613: small nucleolar RNA U3 [K14483]
* 119571614: small nucleolar RNA U3 [K14483]
* 119571807: small nucleolar RNA U3 [K14483]
* 119581371: small nucleolar RNA U3 [K14483]
* 119581372: small nucleolar RNA U3 [K14483]
* 119581373: small nucleolar RNA U3 [K14483]
* 119581374: small nucleolar RNA U3 [K14483]
* 119581375: small nucleolar RNA U3 [K14483]
* 119581378: small nucleolar RNA U3 [K14483]
* 119581379: small nucleolar RNA U3 [K14483]
* 119581380: small nucleolar RNA U3 [K14483]
* 119581381: small nucleolar RNA U3 [K14483]
* 119581382: small nucleolar RNA U3 [K14483]
* 119581383: small nucleolar RNA U3 [K14483]
* 119581384: small nucleolar RNA U3 [K14483]
* 119581385: small nucleolar RNA U3 [K14483]
* 119581391: small nucleolar RNA U3 [K14483]
* 119581393: small nucleolar RNA U3 [K14483]
* 119583964: small nucleolar RNA U3 [K14483]
* 119583965: small nucleolar RNA U3 [K14483]
* 119583966: small nucleolar RNA U3 [K14483]
* 119583967: small nucleolar RNA U3 [K14483]
* 119583969: small nucleolar RNA U3 [K14483]
* 119583970: small nucleolar RNA U3 [K14483]
* 119583971: small nucleolar RNA U3 [K14483]
* 119583972: small nucleolar RNA U3 [K14483]
* 119583973: small nucleolar RNA U3 [K14483]
* 119583974: small nucleolar RNA U3 [K14483]
* 119583975: small nucleolar RNA U3 [K14483]
* 119583976: small nucleolar RNA U3 [K14483]
* 119584662: small nucleolar RNA U3 [K14483]

The pathway described above: Ribosome biogenesis in eukaryotes - Penaeus monodon (black tiger shrimp)
KEGG pathway pmoo03008
Class: Genetic Information Processing > Translation
